Organism: Bythopirellula polymerisocia. Proteins placed by automatic annotation (unreviewed entries).

Sub-pathway: 7,8-diaminononanoate from 8-amino-7-oxononanoate (SAM route)
Step 1 of 1: adenosylmethionine--8-amino-7-oxononanoate transaminase (EC 2.6.1.62). Genes: bioK (Pla144_21040, A0A5C6CS42)
  (8S)-8-amino-7-oxononanoate + S-adenosyl-L-methionine = S-adenosyl-4-methylsulfanyl-2-oxobutanoate + (7R,8S)-7,8-diammoniononanoate [RHEA:16861]

Sub-pathway: biotin from 7,8-diaminononanoate
Step 1 of 2: dethiobiotin synthase (EC 6.3.3.3). Genes: bioD1 (Pla144_03000, A0A5C6CY31)
  (7R,8S)-7,8-diammoniononanoate + CO2 + ATP = (4R,5S)-dethiobiotin + ADP + phosphate + 3 H(+) [RHEA:15805]
  (7R,8S)-8-amino-7-(carboxyamino)nonanoate + ATP = (4R,5S)-dethiobiotin + ADP + phosphate + H(+) [RHEA:63684]
Step 2 of 2: biotin synthase (EC 2.8.1.6). Genes: bioB (Pla144_34770, A0A5C6CJQ2)
  (4R,5S)-dethiobiotin + (sulfur carrier)-SH + 2 reduced [2Fe-2S]-[ferredoxin] + 2 S-adenosyl-L-methionine = (sulfur carrier)-H + biotin + 2 5'-deoxyadenosine + 2 L-methionine + 2 oxidized [2Fe-2S]-[ferredoxin] [RHEA:22060]

Pathway: biotin biosynthesis (cofactor biosynthesis) in Bythopirellula polymerisocia.
